Fatty acid biosynthesis in Stachybotrys chlorohalonatus IBT 40285

Class: Lipid metabolism. Proteins placed by automatic annotation (unreviewed entries).

Member: very-long-chain (3R)-3-hydroxyacyl-CoA dehydratase (EC 4.2.1.134). Genes: S40285_01150 (A0A084QXZ8)
  a very-long-chain (3R)-3-hydroxyacyl-CoA = a very-long-chain (2E)-enoyl-CoA + H2O [RHEA:45812]
Member: very-long-chain 3-oxoacyl-CoA reductase (EC 1.1.1.330). Genes: S40285_07910 (A0A084QDG2)
  a very-long-chain (3R)-3-hydroxyacyl-CoA + NADP(+) = a very-long-chain 3-oxoacyl-CoA + NADPH + H(+) [RHEA:48680]
